One subsystem of AGORA2 Cupriavidus metallidurans CH34, a genome-scale metabolic model of Cupriavidus metallidurans CH34, version 2.01: 23 reactions and 47 genes.

- Ethanol + NAD+ ⇌ Acetaldehyde + H+ + NADH in the cytosol. alcohol dehydrogenase (ethanol) (EC 1.1.1.1, 1.1.1.71), encoded by RMET_RS28835 or RMET_RS05500 or RMET_RS02755 or RMET_RS25360 or RMET_RS25945 or RMET_RS28330. Rhea 25293; KEGG R00754; MetaNetX MNXR95725.
- Acetaldehyde + H2O + NAD+ → Acetate + 2 H+ + NADH in the cytosol. Aldehyde Dehydrogenase (Acetaldehyde, NAD) (EC 1.2.1.3, 1.2.1.5), encoded by RMET_RS22830 or RMET_RS08165 or RMET_RS28325 or RMET_RS24920 or RMET_RS27685 or RMET_RS20515 or RMET_RS03415 or RMET_RS26265 or RMET_RS00805 or RMET_RS09510. Rhea 25297; KEGG R00710; MetaNetX MNXR95749.
- Acetate + ATP + CoA → Acetyl-CoA + AMP + Diphosphate in the cytosol. Acetyl Coenzyme A Synthetase (EC 6.2.1.1), encoded by RMET_RS11400 or RMET_RS05335. Rhea 23179; KEGG R00235; MetaNetX MNXR95413.
- S-Acetyldihydrolipoamide + CoA ⇌ Acetyl-CoA + dihydrolipoamide in the cytosol. pyruvate dehydrogenase (dihydrolipoamide) reversible (EC 2.3.1.12), encoded by RMET_RS06040. MetaNetX MNXR55828.
- dihydrolipoamide + NAD+ → H+ + lipoamide + NADH in the cytosol. pyruvate dehydrogenase (dihydrolipoamide dehydrogenase) (EC 1.8.1.4), encoded by (RMET_RS25080 or RMET_RS12025) or (RMET_RS10245 or RMET_RS21785) or RMET_RS06050. MetaNetX MNXR55548.
- D-Glyceraldehyde + H2O + NAD+ → D-glycerate + 2 H+ + NADH in the cytosol. aldehyde dehydrogenase D glyceraldehyde NAD, encoded by RMET_RS00805 or RMET_RS03415 or RMET_RS26265 or RMET_RS20515 or RMET_RS09510 or RMET_RS22830 or RMET_RS24920 or RMET_RS27685 or RMET_RS08165 or RMET_RS28325.
- D-Glycerate 2-phosphate ⇌ H2O + Phosphoenolpyruvate in the cytosol. Enolase (EC 4.2.1.11), encoded by 266264.4.1460_3.peg or 266264.4.1581_3.peg. Rhea 10167; KEGG R00658; MetaNetX MNXR97932.
- ADP + H+ + Phosphoenolpyruvate → ATP + Pyruvate in the cytosol. Pyruvate Kinase (EC 2.7.1.40), encoded by 266264.4.1921_36.peg or 266264.4.3843_36.peg or 266264.4.907_36.peg. Rhea 18160; KEGG R00200; MetaNetX MNXR103371.
- L-lactate + NAD+ ⇌ H+ + NADH + Pyruvate in the cytosol. L-Lactate Dehydrogenase (EC 1.1.1.27), encoded by RMET_RS04205. Rhea 23447; KEGG R00703; MetaNetX MNXR101040.
- ATP + H2O + Pyruvate → AMP + 2 H+ + Phosphoenolpyruvate + phosphate in the cytosol. phosphoenolpyruvate synthase (EC 2.7.9.2), encoded by RMET_RS07320. MetaNetX MNXR4414.
- D-Fructose 1,6-bisphosphate ⇌ Dihydroxyacetone phosphate + Glyceraldehyde 3-phosphate in the cytosol. Fructose-Bisphosphate Aldolase (EC 4.1.2.13), encoded by 266264.4.1894_5.peg or 266264.4.1920_5.peg or 266264.4.908_5.peg. Rhea 14732; KEGG R01068; MetaNetX MNXR99459.
- Dihydroxyacetone phosphate ⇌ Glyceraldehyde 3-phosphate in the cytosol. Triose-Phosphate Isomerase (EC 5.3.1.1), encoded by 266264.4.1330_45.peg or 266264.4.1922_45.peg. KEGG R01015; MetaNetX MNXR104918.
- D-Fructose 1,6-bisphosphate + H2O → D-Fructose 6-phosphate + phosphate in the cytosol. Fructose-Bisphosphatase (EC 3.1.3.11), encoded by 266264.4.1280_8.peg or 266264.4.1913_8.peg. MetaNetX MNXR99465.
- beta-D-glucose 6-phosphate ⇌ D-Fructose 6-phosphate in the cytosol. beta-D-Glucose 6-phosphate ketol-isomerase (EC 5.3.1.9), encoded by RMET_RS09410. MetaNetX MNXR82946.
- D-Glucose 6-phosphate ⇌ D-Fructose 6-phosphate in the cytosol. Glucose-6-Phosphate Isomerase (EC 5.3.1.9), encoded by 266264.4.2277_27.peg. MetaNetX MNXR102535.
- ATP + D-glucose → ADP + D-Glucose 6-phosphate + H+ in the cytosol. Hexokinase (D-Glucose:ATP) (EC 2.7.1.1, 2.7.1.2), encoded by RMET_RS29565. Rhea 17828; KEGG R00299; MetaNetX MNXR100612.
- D-Glucose 6-phosphate ⇌ beta-D-glucose 6-phosphate in the cytosol. alpha-D-Glucose 6-phosphate ketol-isomerase (EC 5.3.1.9), encoded by RMET_RS09410. MetaNetX MNXR69084.
- D-Glucose 1-phosphate ⇌ D-Glucose 6-phosphate in the cytosol. Phosphoglucomutase (EC 5.4.2.2, 5.4.2.5, 5.4.2.8), encoded by RMET_RS13640. KEGG R08639; MetaNetX MNXR102548.
- ATP + beta D-glucose → ADP + beta-D-glucose 6-phosphate + H+ in the cytosol. ATPD-glucose 6-phosphotransferase (EC 2.7.1.1), encoded by RMET_RS29565. MetaNetX MNXR5673.
- GTP + Oxaloacetate → CO2 + GDP + Phosphoenolpyruvate in the cytosol. Phosphoenolpyruvate Carboxykinase (GTP) (EC 4.1.1.32), encoded by 266264.4.3968_21.peg. MetaNetX MNXR69652.
- D-Glycerate 2-phosphate ⇌ 3-Phospho-D-glycerate in the cytosol. Phosphoglycerate Mutase (EC 5.4.2.1, 5.4.2.11, 5.4.2.12), encoded by 266264.4.656_33.peg. Rhea 15904; KEGG R01518; MetaNetX MNXR102547.
- 3-Phospho-D-glycerate + ATP ⇌ 3-Phospho-D-glyceroyl phosphate + ADP in the cytosol. Phosphoglycerate Kinase (EC 2.7.2.3), encoded by 266264.4.1918_30.peg or 266264.4.906_30.peg. Rhea 14804; KEGG R01512; MetaNetX MNXR102538.
- 3-Phospho-D-glyceroyl phosphate + H2O → 3-Phospho-D-glycerate + H+ + phosphate in the cytosol. Acylphosphatase (EC 3.6.1.7), encoded by RMET_RS15965. KEGG R01515; MetaNetX MNXR95410.

Genes: RMET_RS11400, RMET_RS05335, RMET_RS15965, RMET_RS28835, RMET_RS05500, RMET_RS02755, RMET_RS25360, RMET_RS25945, RMET_RS28330, RMET_RS22830, RMET_RS08165, RMET_RS28325, RMET_RS24920, RMET_RS27685, RMET_RS20515, RMET_RS03415, RMET_RS26265, RMET_RS00805, RMET_RS09510, 266264.4.1460_3.peg, 266264.4.1581_3.peg, 266264.4.1894_5.peg, 266264.4.1920_5.peg, 266264.4.908_5.peg, 266264.4.1280_8.peg, 266264.4.1913_8.peg, RMET_RS09410, RMET_RS29565, RMET_RS04205, RMET_RS06040, RMET_RS25080, RMET_RS12025, RMET_RS10245, RMET_RS21785, RMET_RS06050, 266264.4.3968_21.peg, 266264.4.2277_27.peg, 266264.4.1918_30.peg, 266264.4.906_30.peg, 266264.4.656_33.peg, RMET_RS13640, RMET_RS07320, 266264.4.1921_36.peg, 266264.4.3843_36.peg, 266264.4.907_36.peg, 266264.4.1330_45.peg, 266264.4.1922_45.peg

Subsystem: Glycolysis/gluconeogenesis